Pathway: Aminoacyl-tRNA biosynthesis - Dichelobacter nodosus
KEGG pathway dno00970
Organism: Dichelobacter nodosus (Prokaryotes > Bacteria > other Gammaproteobacteria > Dichelobacter)
Projected from a reference pathway through KEGG orthologs, so not all of it need apply to this organism.
Class: Genetic Information Processing > Translation

Reactions
* L-Tyrosine => L-Tyrosyl-tRNA(Tyr). ATP + L-Tyrosine + tRNA(Tyr) <=> AMP + Diphosphate + L-Tyrosyl-tRNA(Tyr) (R02918, EC 6.1.1.1). Catalysed by tyrosyl-tRNA synthetase: tyrS (DNO_1321).
* L-Alanine => L-Alanyl-tRNA. ATP + L-Alanine + tRNA(Ala) <=> AMP + Diphosphate + L-Alanyl-tRNA (R03038, EC 6.1.1.7). Catalysed by alanyl-tRNA synthetase: alaS (DNO_0286).
* L-Arginine => L-Arginyl-tRNA(Arg). ATP + L-Arginine + tRNA(Arg) <=> AMP + Diphosphate + L-Arginyl-tRNA(Arg) (R03646, EC 6.1.1.19). Catalysed by arginyl-tRNA synthetase: argS (DNO_1051).
* L-Asparaginyl-tRNA(Asn) => L-Aspartyl-tRNA(Asn). L-Asparaginyl-tRNA(Asn) + L-Glutamate + Orthophosphate + ADP <=> L-Aspartyl-tRNA(Asn) + L-Glutamine + ATP + H2O (R04212, EC 6.3.5.6). Catalysed by aspartyl-tRNA(Asn)/glutamyl-tRNA(Gln) amidotransferase subunit A: gatA (DNO_0969); aspartyl-tRNA(Asn)/glutamyl-tRNA(Gln) amidotransferase subunit B: gatB (DNO_0349); aspartyl-tRNA(Asn)/glutamyl-tRNA(Gln) amidotransferase subunit C: gatC (DNO_0968).
* L-Cysteine => L-Cysteinyl-tRNA(Cys). ATP + L-Cysteine + tRNA(Cys) <=> AMP + Diphosphate + L-Cysteinyl-tRNA(Cys) (R03650, EC 6.1.1.16). Catalysed by cysteinyl-tRNA synthetase: cysS (DNO_0208).
* L-Glutamine => Glutaminyl-tRNA. ATP + L-Glutamine + tRNA(Gln) <=> AMP + Diphosphate + Glutaminyl-tRNA (R03652, EC 6.1.1.18). Catalysed by glutaminyl-tRNA synthetase: glnS (DNO_1108).
* Glutaminyl-tRNA => L-Glutamyl-tRNA(Gln). Glutaminyl-tRNA + L-Glutamate + Orthophosphate + ADP <=> L-Glutamyl-tRNA(Gln) + L-Glutamine + ATP + H2O (R03905, EC 6.3.5.7). Catalysed by aspartyl-tRNA(Asn)/glutamyl-tRNA(Gln) amidotransferase subunit A: gatA; aspartyl-tRNA(Asn)/glutamyl-tRNA(Gln) amidotransferase subunit B: gatB; aspartyl-tRNA(Asn)/glutamyl-tRNA(Gln) amidotransferase subunit C: gatC.
* Glycine => Glycyl-tRNA(Gly). ATP + Glycine + tRNA(Gly) <=> AMP + Diphosphate + Glycyl-tRNA(Gly) (R03654, EC 6.1.1.14). Catalysed by glycyl-tRNA synthetase alpha chain: glyQ (DNO_0701); glycyl-tRNA synthetase beta chain: glyS (DNO_0702).
* L-Histidine => L-Histidyl-tRNA(His). ATP + L-Histidine + tRNA(His) <=> AMP + Diphosphate + L-Histidyl-tRNA(His) (R03655, EC 6.1.1.21). Catalysed by histidyl-tRNA synthetase: hisS (DNO_0517).
* L-Isoleucine => L-Isoleucyl-tRNA(Ile). ATP + L-Isoleucine + tRNA(Ile) <=> AMP + Diphosphate + L-Isoleucyl-tRNA(Ile) (R03656, EC 6.1.1.5). Catalysed by isoleucyl-tRNA synthetase: ileS (DNO_0083).
* L-Leucine => L-Leucyl-tRNA. ATP + L-Leucine + tRNA(Leu) <=> AMP + Diphosphate + L-Leucyl-tRNA (R03657, EC 6.1.1.4). Catalysed by leucyl-tRNA synthetase: leuS (DNO_0246).
* L-Lysine => L-Lysyl-tRNA. ATP + L-Lysine + tRNA(Lys) <=> AMP + Diphosphate + L-Lysyl-tRNA (R03658, EC 6.1.1.6). Catalysed by lysyl-tRNA synthetase, class II: lysS (DNO_0938).
* L-Methionine => L-Methionyl-tRNA. ATP + L-Methionine + tRNA(Met) <=> AMP + Diphosphate + L-Methionyl-tRNA (R03659, EC 6.1.1.10). Catalysed by methionyl-tRNA synthetase: metG (DNO_0934).
* L-Methionyl-tRNA + 10-Formyltetrahydrofolate <=> Tetrahydrofolate + N-Formylmethionyl-tRNA (R03940, EC 2.1.2.9). Catalysed by methionyl-tRNA formyltransferase: fmt (DNO_0157).
* L-Phenylalanine => L-Phenylalanyl-tRNA(Phe). ATP + L-Phenylalanine + tRNA(Phe) <=> AMP + Diphosphate + L-Phenylalanyl-tRNA(Phe) (R03660, EC 6.1.1.20). Catalysed by phenylalanyl-tRNA synthetase alpha chain: pheS (DNO_1055); phenylalanyl-tRNA synthetase beta chain: pheT (DNO_1056).
* L-Proline => L-Prolyl-tRNA(Pro). ATP + L-Proline + tRNA(Pro) <=> AMP + Diphosphate + L-Prolyl-tRNA(Pro) (R03661, EC 6.1.1.15). Catalysed by prolyl-tRNA synthetase: proS (DNO_1137).
* L-Serine => L-Seryl-tRNA(Ser). ATP + L-Serine + tRNA(Ser) <=> AMP + Diphosphate + L-Seryl-tRNA(Ser) (R03662, EC 6.1.1.11). Catalysed by seryl-tRNA synthetase: serS (DNO_1065).
* L-Threonine => L-Threonyl-tRNA(Thr). ATP + L-Threonine + tRNA(Thr) <=> AMP + Diphosphate + L-Threonyl-tRNA(Thr) (R03663, EC 6.1.1.3). Catalysed by threonyl-tRNA synthetase: thrS (DNO_0527).
* L-Tryptophan => L-Tryptophanyl-tRNA(Trp). ATP + L-Tryptophan + tRNA(Trp) <=> AMP + Diphosphate + L-Tryptophanyl-tRNA(Trp) (R03664, EC 6.1.1.2). Catalysed by tryptophanyl-tRNA synthetase: trpS (DNO_0236).
* L-Valine => L-Valyl-tRNA(Val). ATP + L-Valine + tRNA(Val) <=> AMP + Diphosphate + L-Valyl-tRNA(Val) (R03665, EC 6.1.1.9). Catalysed by valyl-tRNA synthetase: valS (DNO_0351).
* L-Aspartate => L-Aspartyl-tRNA(Asp). tRNA(Asp) + L-Aspartate + ATP <=> L-Aspartyl-tRNA(Asp) + Diphosphate + AMP (R05577, EC 6.1.1.12). Catalysed by aspartyl-tRNA synthetase: aspS (DNO_1118).
* L-Glutamate => L-Glutamyl-tRNA(Glu). tRNA(Glu) + L-Glutamate + ATP <=> L-Glutamyl-tRNA(Glu) + Diphosphate + AMP (R05578, EC 6.1.1.17). Catalysed by glutamyl-tRNA synthetase: gltX (DNO_0734).
* L-Serine => L-Seryl-tRNA(Sec). ATP + L-Serine + tRNA(Sec) <=> AMP + Diphosphate + L-Seryl-tRNA(Sec) (R08218, EC 6.1.1.11). Catalysed by seryl-tRNA synthetase: serS.

Other genes on the map
* DNO_0733: tRNA-Ala [K14218]
* DNO_0885: tRNA-Ala [K14218]
* DNO_1307: tRNA-Ala [K14218]
* DNO_1233: tRNA-Ala [K14218]
* DNO_0793: tRNA-Arg [K14219]
* DNO_0016: tRNA-Arg [K14219]
* DNO_0055: tRNA-Arg [K14219]
* DNO_1087: tRNA-Arg [K14219]
* DNO_0946: tRNA-Asn [K14220]
* DNO_0947: tRNA-Asn [K14220]
* DNO_0410: tRNA-Asp [K14221]
* DNO_0411: tRNA-Asp [K14221]
* DNO_1220: tRNA-Cys [K14222]
* DNO_0066: tRNA-Gln [K14223]
* DNO_0731: tRNA-Glu [K14224]
* DNO_0732: tRNA-Glu [K14224]
* DNO_1292: tRNA-Gly [K14225]
* DNO_1221: tRNA-Gly [K14225]
* DNO_0056: tRNA-His [K14226]
* DNO_0886: tRNA-Ile [K14227]
* DNO_1234: tRNA-Ile [K14227]
* DNO_1308: tRNA-Ile [K14227]
* DNO_1193: tRNA-Leu [K14228]
* DNO_0231: tRNA-Leu [K14228]
* DNO_0812: tRNA-Leu [K14228]
* DNO_0058: tRNA-Leu [K14228]
* DNO_1090: tRNA-Leu [K14228]
* DNO_0846: tRNA-Lys [K14229]
* DNO_0845: tRNA-Lys [K14229]
* DNO_0165: tRNA-Met [K14230]
* DNO_0613: tRNA-Met [K14230]
* DNO_0032: tRNA-Met [K14230]
* DNO_0059: tRNA-Phe [K14231]
* DNO_0008: tRNA-Pro [K14232]
* DNO_0054: tRNA-Pro [K14232]
* DNO_0943: tRNA-Pro [K14232]
* DNO_0283: tRNA-Ser [K14233]
* DNO_0463: tRNA-Ser [K14233]
* DNO_1046: tRNA-Ser [K14233]
* DNO_1291: tRNA-Thr [K14234]
* DNO_1089: tRNA-Thr [K14234]
* DNO_1289: tRNA-Trp [K14235]
* DNO_1293: tRNA-Tyr [K14236]
* DNO_0233: tRNA-Val [K14237]
* DNO_0409: tRNA-Val [K14237]
